Clusters of the STRING functional association network
Organism: Pichia membranifaciens NRRL Y-2026
Each line gives the genes, then the name.

PICMEDRAFT_74843, PICMEDRAFT_18313, PICMEDRAFT_18091, PICMEDRAFT_73794, PICMEDRAFT_73964, PICMEDRAFT_17789, PICMEDRAFT_74171, PICMEDRAFT_73116, PICMEDRAFT_72437, PICMEDRAFT_72782, PICMEDRAFT_72818, PICMEDRAFT_25613, PICMEDRAFT_10162, PICMEDRAFT_71609, PICMEDRAFT_58059, PICMEDRAFT_58283, PICMEDRAFT_72198, PICMEDRAFT_13992, PICMEDRAFT_14295, PICMEDRAFT_125842, PICMEDRAFT_9393, PICMEDRAFT_14989 -> mRNA decay by 3 to 5 exoribonuclease, and Polyadenylation-dependent snoRNA 3-end processing
PICMEDRAFT_73794, PICMEDRAFT_73964, PICMEDRAFT_17789, PICMEDRAFT_74171, PICMEDRAFT_73116, PICMEDRAFT_72437, PICMEDRAFT_72782, PICMEDRAFT_72818, PICMEDRAFT_25613, PICMEDRAFT_71609, PICMEDRAFT_58059, PICMEDRAFT_58283, PICMEDRAFT_72198, PICMEDRAFT_14295, PICMEDRAFT_9393, PICMEDRAFT_14989 -> Nuclear ncRNA surveillance
PICMEDRAFT_73964, PICMEDRAFT_74171, PICMEDRAFT_73116, PICMEDRAFT_72437, PICMEDRAFT_72782, PICMEDRAFT_71609, PICMEDRAFT_58059, PICMEDRAFT_72198, PICMEDRAFT_9393, PICMEDRAFT_14989 -> Nuclear exosome (RNase complex)
PICMEDRAFT_73964, PICMEDRAFT_74171, PICMEDRAFT_73116, PICMEDRAFT_72782, PICMEDRAFT_14989 -> 3 exoribonuclease family, domain 1
PICMEDRAFT_74616, PICMEDRAFT_36856, PICMEDRAFT_73361, TRM8, PICMEDRAFT_73485, PICMEDRAFT_72303, PICMEDRAFT_16310, PICMEDRAFT_72548, PICMEDRAFT_22851, PICMEDRAFT_15228, PICMEDRAFT_31313, PICMEDRAFT_32309, PICMEDRAFT_25648, PICMEDRAFT_9475 -> tRNA methylation, and tRNA pseudouridine synthase
PICMEDRAFT_74616, PICMEDRAFT_73361, TRM8, PICMEDRAFT_72303, PICMEDRAFT_16310, PICMEDRAFT_22851, PICMEDRAFT_25648 -> tRNA (m1A) methyltransferase complex, and tRNA (guanine-N7-)-methyltransferase activity
PICMEDRAFT_36856, PICMEDRAFT_73485, PICMEDRAFT_72548, PICMEDRAFT_15228, PICMEDRAFT_31313 -> tRNA (guanine-N2-)-methyltransferase activity, and rRNA (cytosine) methyltransferase activity
PICMEDRAFT_18324, PICMEDRAFT_36825, PICMEDRAFT_17463, PICMEDRAFT_18626, PICMEDRAFT_17127, PICMEDRAFT_71147, PICMEDRAFT_26316, PICMEDRAFT_15383, PICMEDRAFT_15474, PICMEDRAFT_71749, PICMEDRAFT_70032, PICMEDRAFT_14790, PICMEDRAFT_25475 -> Mixed, incl. Protein kinase CK2 complex, and G-patch domain
PICMEDRAFT_17127, PICMEDRAFT_71147, PICMEDRAFT_26316, PICMEDRAFT_15474, PICMEDRAFT_71749, PICMEDRAFT_25475 -> Mixed, incl. Initiation factor eIF-4 gamma, MA3, and Domain of unknown function DUF4217
PICMEDRAFT_18324, PICMEDRAFT_36825, PICMEDRAFT_17463, PICMEDRAFT_18626, PICMEDRAFT_14790 -> Protein kinase CK2 complex
PICMEDRAFT_74836, RRT14, PICMEDRAFT_11751, PICMEDRAFT_23558, PICMEDRAFT_71868 -> 90S preribosome, and Nucleolus
PICMEDRAFT_17203, PICMEDRAFT_73527, PICMEDRAFT_34373, PICMEDRAFT_24675, PICMEDRAFT_58357, PICMEDRAFT_15909, PICMEDRAFT_14849 -> Mixed, incl. Mitochondrial transcription initiation, and Plant-pathogen interaction
PICMEDRAFT_36638, PICMEDRAFT_18077, PICMEDRAFT_73802, PICMEDRAFT_18002, PICMEDRAFT_36141, PICMEDRAFT_36428, PICMEDRAFT_16917, PICMEDRAFT_71353, PICMEDRAFT_72004, PICMEDRAFT_14038, PICMEDRAFT_14250 -> Mixed, incl. Pseudouridine synthase activity, and SpoU rRNA Methylase family
PICMEDRAFT_36638, PICMEDRAFT_18077, PICMEDRAFT_18002, PICMEDRAFT_36428, PICMEDRAFT_71353 -> tRNA pseudouridine synthesis, and SpoU rRNA Methylase family
PICMEDRAFT_74669, PICMEDRAFT_13382, PICMEDRAFT_60709, PICMEDRAFT_17464, PICMEDRAFT_18317, PICMEDRAFT_19452, PICMEDRAFT_59951, PICMEDRAFT_54043, PICMEDRAFT_72493, PICMEDRAFT_72602, PICMEDRAFT_72603, PICMEDRAFT_15501, PICMEDRAFT_15668, PICMEDRAFT_11100, PICMEDRAFT_9446, PAC1 -> Mixed, incl. Microtubule associated complex, and Actin capping
PICMEDRAFT_18373, PICMEDRAFT_13420, PICMEDRAFT_17742, PICMEDRAFT_17684, PICMEDRAFT_73025, PICMEDRAFT_17952, PICMEDRAFT_140510, PICMEDRAFT_178737, PICMEDRAFT_34357, PICMEDRAFT_17276, PICMEDRAFT_74024, PICMEDRAFT_64437, PICMEDRAFT_72370, PICMEDRAFT_24177, PICMEDRAFT_16612, PICMEDRAFT_51735, PICMEDRAFT_15224, PICMEDRAFT_68130, PICMEDRAFT_109225, PICMEDRAFT_15368, PICMEDRAFT_23476, PICMEDRAFT_14581, PICMEDRAFT_14142, PICMEDRAFT_14756, PICMEDRAFT_9317, PICMEDRAFT_70573, PICMEDRAFT_9930 -> Mixed, incl. Zn(2)-C6 fungal-type DNA-binding domain superfamily, and Domain of unknown function DUF2427
PICMEDRAFT_18373, PICMEDRAFT_13420, PICMEDRAFT_17742, PICMEDRAFT_17684, PICMEDRAFT_73025, PICMEDRAFT_17952, PICMEDRAFT_140510, PICMEDRAFT_17276, PICMEDRAFT_74024, PICMEDRAFT_72370, PICMEDRAFT_24177, PICMEDRAFT_16612, PICMEDRAFT_51735, PICMEDRAFT_15224, PICMEDRAFT_68130, PICMEDRAFT_109225, PICMEDRAFT_15368, PICMEDRAFT_14581, PICMEDRAFT_9317, PICMEDRAFT_9930 -> Mixed, incl. protein-RNA complex remodeling, and Positive regulation of cellular amino acid biosynthetic process
PICMEDRAFT_18373, PICMEDRAFT_17742, PICMEDRAFT_17952, PICMEDRAFT_140510, PICMEDRAFT_17276, PICMEDRAFT_72370, PICMEDRAFT_24177, PICMEDRAFT_16612, PICMEDRAFT_15224, PICMEDRAFT_68130, PICMEDRAFT_109225, PICMEDRAFT_15368, PICMEDRAFT_14581, PICMEDRAFT_9317, PICMEDRAFT_9930 -> Mixed, incl. protein-RNA complex remodeling, and Protein desumoylation
PICMEDRAFT_18373, PICMEDRAFT_17742, PICMEDRAFT_17276, PICMEDRAFT_72370, PICMEDRAFT_24177, PICMEDRAFT_16612, PICMEDRAFT_15368, PICMEDRAFT_14581, PICMEDRAFT_9317, PICMEDRAFT_9930 -> Mixed, incl. Protein desumoylation, and Domain of unknown function DUF2427
PICMEDRAFT_18373, PICMEDRAFT_17742, PICMEDRAFT_17276, PICMEDRAFT_72370, PICMEDRAFT_16612 -> Mixed, incl. Protein desumoylation, and Polyribonucleotide 5-hydroxyl-kinase Clp1/Grc3
PICMEDRAFT_74669, PICMEDRAFT_17464, PICMEDRAFT_18317, PICMEDRAFT_19452, PICMEDRAFT_54043, PICMEDRAFT_72493, PICMEDRAFT_72603, PICMEDRAFT_15668, PICMEDRAFT_11100, PAC1 -> Microtubule associated complex, and Actin capping
PICMEDRAFT_74669, PICMEDRAFT_17464, PICMEDRAFT_18317, PICMEDRAFT_72493, PICMEDRAFT_72603 -> Dynactin complex, and Actin capping
PICMEDRAFT_79843, PICMEDRAFT_37688, PICMEDRAFT_19577, PICMEDRAFT_18575, PICMEDRAFT_37021, PICMEDRAFT_74638, PICMEDRAFT_74657, PICMEDRAFT_18353, OLA1, PICMEDRAFT_17411, PICMEDRAFT_74077, PICMEDRAFT_74113, PICMEDRAFT_74501, PICMEDRAFT_141068, PICMEDRAFT_16930, PICMEDRAFT_73336, PICMEDRAFT_68736, PICMEDRAFT_74172, PICMEDRAFT_20947, PICMEDRAFT_16226, PICMEDRAFT_16254, PICMEDRAFT_72512, PICMEDRAFT_27104, PICMEDRAFT_53954, PICMEDRAFT_21599, GUF1, PICMEDRAFT_16519, PICMEDRAFT_32844, PICMEDRAFT_16567, PICMEDRAFT_16401, PICMEDRAFT_15288, PICMEDRAFT_15227, PICMEDRAFT_31004, PICMEDRAFT_71629, PICMEDRAFT_11919, PICMEDRAFT_15560, PICMEDRAFT_71685, PICMEDRAFT_71777, PICMEDRAFT_71914, PICMEDRAFT_121751, PICMEDRAFT_15823, PICMEDRAFT_72051, PICMEDRAFT_11096, ALA1, PICMEDRAFT_32177, PICMEDRAFT_14157, PICMEDRAFT_14146, PICMEDRAFT_85366, PICMEDRAFT_29905, PICMEDRAFT_14134, PICMEDRAFT_14580, PICMEDRAFT_70805, BMT2, PICMEDRAFT_14712, PICMEDRAFT_14781, PICMEDRAFT_71001, PICMEDRAFT_21481, PICMEDRAFT_14922 -> tRNA aminoacylation for protein translation, and OBG-type guanine nucleotide-binding (G) domain
PICMEDRAFT_37688, PICMEDRAFT_19577, PICMEDRAFT_37021, PICMEDRAFT_74638, PICMEDRAFT_74657, PICMEDRAFT_18353, OLA1, PICMEDRAFT_17411, PICMEDRAFT_74077, PICMEDRAFT_74113, PICMEDRAFT_74501, PICMEDRAFT_16930, PICMEDRAFT_73336, PICMEDRAFT_68736, PICMEDRAFT_74172, PICMEDRAFT_20947, PICMEDRAFT_16226, PICMEDRAFT_16254, PICMEDRAFT_72512, PICMEDRAFT_27104, PICMEDRAFT_53954, PICMEDRAFT_21599, GUF1, PICMEDRAFT_16567, PICMEDRAFT_16401, PICMEDRAFT_15288, PICMEDRAFT_15227, PICMEDRAFT_71629, PICMEDRAFT_11919, PICMEDRAFT_15560, PICMEDRAFT_71685, PICMEDRAFT_71777, PICMEDRAFT_71914, PICMEDRAFT_121751, PICMEDRAFT_15823, PICMEDRAFT_72051, PICMEDRAFT_11096, ALA1, PICMEDRAFT_32177, PICMEDRAFT_14157, PICMEDRAFT_14146, PICMEDRAFT_29905, PICMEDRAFT_14134, BMT2, PICMEDRAFT_14712, PICMEDRAFT_14781, PICMEDRAFT_21481, PICMEDRAFT_14922 -> tRNA aminoacylation for protein translation, and OBG-type guanine nucleotide-binding (G) domain
PICMEDRAFT_37688, PICMEDRAFT_37021, PICMEDRAFT_74657, PICMEDRAFT_18353, PICMEDRAFT_17411, PICMEDRAFT_74113, PICMEDRAFT_16930, PICMEDRAFT_73336, PICMEDRAFT_68736, PICMEDRAFT_74172, PICMEDRAFT_16226, PICMEDRAFT_16254, PICMEDRAFT_72512, PICMEDRAFT_27104, PICMEDRAFT_53954, PICMEDRAFT_21599, PICMEDRAFT_16567, PICMEDRAFT_16401, PICMEDRAFT_15288, PICMEDRAFT_15227, PICMEDRAFT_71629, PICMEDRAFT_11919, PICMEDRAFT_15560, PICMEDRAFT_71685, PICMEDRAFT_71777, PICMEDRAFT_15823, PICMEDRAFT_72051, PICMEDRAFT_11096, ALA1, PICMEDRAFT_32177, PICMEDRAFT_14157, PICMEDRAFT_14146, PICMEDRAFT_29905, PICMEDRAFT_14134, PICMEDRAFT_14712, PICMEDRAFT_14781 -> tRNA aminoacylation for protein translation
PICMEDRAFT_37688, PICMEDRAFT_37021, PICMEDRAFT_74657, PICMEDRAFT_18353, PICMEDRAFT_17411, PICMEDRAFT_16930, PICMEDRAFT_73336, PICMEDRAFT_68736, PICMEDRAFT_74172, PICMEDRAFT_16226, PICMEDRAFT_16254, PICMEDRAFT_72512, PICMEDRAFT_53954, PICMEDRAFT_21599, PICMEDRAFT_16567, PICMEDRAFT_16401, PICMEDRAFT_15288, PICMEDRAFT_15227, PICMEDRAFT_71629, PICMEDRAFT_11919, PICMEDRAFT_15560, PICMEDRAFT_71685, PICMEDRAFT_71777, PICMEDRAFT_15823, PICMEDRAFT_72051, PICMEDRAFT_11096, PICMEDRAFT_32177, PICMEDRAFT_14146, PICMEDRAFT_29905, PICMEDRAFT_14712, PICMEDRAFT_14781 -> tRNA aminoacylation for protein translation
PICMEDRAFT_37688, PICMEDRAFT_37021, PICMEDRAFT_74657, PICMEDRAFT_18353, PICMEDRAFT_17411, PICMEDRAFT_16930, PICMEDRAFT_73336, PICMEDRAFT_68736, PICMEDRAFT_74172, PICMEDRAFT_16226, PICMEDRAFT_16254, PICMEDRAFT_72512, PICMEDRAFT_21599, PICMEDRAFT_16567, PICMEDRAFT_16401, PICMEDRAFT_15288, PICMEDRAFT_15227, PICMEDRAFT_11919, PICMEDRAFT_71685, PICMEDRAFT_71777, PICMEDRAFT_15823, PICMEDRAFT_11096, PICMEDRAFT_32177, PICMEDRAFT_29905, PICMEDRAFT_14712, PICMEDRAFT_14781 -> tRNA Aminoacylation
PICMEDRAFT_37688, PICMEDRAFT_37021, PICMEDRAFT_18353, PICMEDRAFT_17411, PICMEDRAFT_73336, PICMEDRAFT_68736, PICMEDRAFT_74172, PICMEDRAFT_16226, PICMEDRAFT_16254, PICMEDRAFT_72512, PICMEDRAFT_16567, PICMEDRAFT_11919, PICMEDRAFT_71685, PICMEDRAFT_71777, PICMEDRAFT_15823, PICMEDRAFT_11096, PICMEDRAFT_32177, PICMEDRAFT_14712 -> tRNA Aminoacylation
PICMEDRAFT_37688, PICMEDRAFT_18353, PICMEDRAFT_17411, PICMEDRAFT_73336, PICMEDRAFT_16226, PICMEDRAFT_16254, PICMEDRAFT_11919, PICMEDRAFT_71685, PICMEDRAFT_15823, PICMEDRAFT_11096, PICMEDRAFT_32177, PICMEDRAFT_14712 -> Selenoamino acid metabolism, and Aminoacyl-tRNA synthetase, class Ia, anticodon-binding
PICMEDRAFT_18353, PICMEDRAFT_73336, PICMEDRAFT_16226, PICMEDRAFT_16254, PICMEDRAFT_11919, PICMEDRAFT_15823, PICMEDRAFT_32177 -> Selenoamino acid metabolism
PICMEDRAFT_19577, PICMEDRAFT_74638, OLA1, PICMEDRAFT_74077, PICMEDRAFT_74501, PICMEDRAFT_20947, GUF1, PICMEDRAFT_71914, BMT2, PICMEDRAFT_21481, PICMEDRAFT_14922 -> Mixed, incl. OBG-type guanine nucleotide-binding (G) domain, and RF-1 domain
PICMEDRAFT_74638, PICMEDRAFT_74501, PICMEDRAFT_20947, PICMEDRAFT_71914, PICMEDRAFT_21481 -> RF-1 domain, and Methyltransferase small domain
PICMEDRAFT_141068, PICMEDRAFT_16519, PICMEDRAFT_32844, PICMEDRAFT_85366, PICMEDRAFT_14580, PICMEDRAFT_71001 -> Mixed, incl. Std1/Mth1, and Mitochondrial DNA replication
PICMEDRAFT_18572, PICMEDRAFT_18449, PICMEDRAFT_13750, PICMEDRAFT_18495, PICMEDRAFT_18505, PICMEDRAFT_37562, PICMEDRAFT_27849, PICMEDRAFT_60607, PICMEDRAFT_17968, PICMEDRAFT_23562, PICMEDRAFT_18071, PICMEDRAFT_60406, PICMEDRAFT_18179, PICMEDRAFT_54758, PICMEDRAFT_45499, PICMEDRAFT_74157, PICMEDRAFT_13088, PICMEDRAFT_25899, PICMEDRAFT_12308, PICMEDRAFT_17206, PICMEDRAFT_73475, PICMEDRAFT_17291, PICMEDRAFT_12539, PICMEDRAFT_78617, PICMEDRAFT_11460, PICMEDRAFT_72620, PICMEDRAFT_16537, PICMEDRAFT_16568, PICMEDRAFT_77607, PICMEDRAFT_31487, PICMEDRAFT_10058, PICMEDRAFT_16608, PICMEDRAFT_10534, PICMEDRAFT_10606, PICMEDRAFT_71842, PICMEDRAFT_15274, PICMEDRAFT_15836, PICMEDRAFT_123971, PICMEDRAFT_72095, PICMEDRAFT_69993, PICMEDRAFT_26104, PICMEDRAFT_70170, PICMEDRAFT_29360, PICMEDRAFT_70534, PICMEDRAFT_14455, PICMEDRAFT_90644, PICMEDRAFT_14633, PICMEDRAFT_14738, PICMEDRAFT_14936 -> Mixed, incl. Heat shock protein binding, and Chaperone binding
PICMEDRAFT_18449, PICMEDRAFT_13750, PICMEDRAFT_18495, PICMEDRAFT_18505, PICMEDRAFT_37562, PICMEDRAFT_27849, PICMEDRAFT_17968, PICMEDRAFT_23562, PICMEDRAFT_18071, PICMEDRAFT_18179, PICMEDRAFT_54758, PICMEDRAFT_45499, PICMEDRAFT_74157, PICMEDRAFT_13088, PICMEDRAFT_25899, PICMEDRAFT_12308, PICMEDRAFT_17206, PICMEDRAFT_73475, PICMEDRAFT_17291, PICMEDRAFT_78617, PICMEDRAFT_11460, PICMEDRAFT_72620, PICMEDRAFT_16537, PICMEDRAFT_16568, PICMEDRAFT_77607, PICMEDRAFT_31487, PICMEDRAFT_16608, PICMEDRAFT_10534, PICMEDRAFT_10606, PICMEDRAFT_71842, PICMEDRAFT_15274, PICMEDRAFT_123971, PICMEDRAFT_72095, PICMEDRAFT_69993, PICMEDRAFT_26104, PICMEDRAFT_70170, PICMEDRAFT_29360, PICMEDRAFT_70534, PICMEDRAFT_14455, PICMEDRAFT_90644, PICMEDRAFT_14936 -> Mixed, incl. Heat shock protein binding, and ATP-dependent protein folding chaperone
PICMEDRAFT_13750, PICMEDRAFT_18495, PICMEDRAFT_18505, PICMEDRAFT_37562, PICMEDRAFT_27849, PICMEDRAFT_18179, PICMEDRAFT_54758, PICMEDRAFT_45499, PICMEDRAFT_74157, PICMEDRAFT_13088, PICMEDRAFT_25899, PICMEDRAFT_17206, PICMEDRAFT_73475, PICMEDRAFT_17291, PICMEDRAFT_78617, PICMEDRAFT_11460, PICMEDRAFT_72620, PICMEDRAFT_16537, PICMEDRAFT_16568, PICMEDRAFT_77607, PICMEDRAFT_31487, PICMEDRAFT_16608, PICMEDRAFT_10534, PICMEDRAFT_10606, PICMEDRAFT_71842, PICMEDRAFT_15274, PICMEDRAFT_123971, PICMEDRAFT_72095, PICMEDRAFT_69993, PICMEDRAFT_26104, PICMEDRAFT_70170, PICMEDRAFT_29360, PICMEDRAFT_70534, PICMEDRAFT_90644, PICMEDRAFT_14936 -> DnaJ domain, and MreB/Mbl protein
PICMEDRAFT_18495, PICMEDRAFT_18505, PICMEDRAFT_37562, PICMEDRAFT_27849, PICMEDRAFT_18179, PICMEDRAFT_45499, PICMEDRAFT_74157, PICMEDRAFT_13088, PICMEDRAFT_17206, PICMEDRAFT_73475, PICMEDRAFT_17291, PICMEDRAFT_11460, PICMEDRAFT_72620, PICMEDRAFT_16537, PICMEDRAFT_77607, PICMEDRAFT_31487, PICMEDRAFT_10534, PICMEDRAFT_10606, PICMEDRAFT_71842, PICMEDRAFT_15274, PICMEDRAFT_123971, PICMEDRAFT_69993, PICMEDRAFT_26104, PICMEDRAFT_70170, PICMEDRAFT_29360, PICMEDRAFT_70534, PICMEDRAFT_90644, PICMEDRAFT_14936 -> MreB/Mbl protein, and DnaJ domain, conserved site
PICMEDRAFT_18495, PICMEDRAFT_18505, PICMEDRAFT_37562, PICMEDRAFT_18179, PICMEDRAFT_45499, PICMEDRAFT_74157, PICMEDRAFT_13088, PICMEDRAFT_17206, PICMEDRAFT_73475, PICMEDRAFT_17291, PICMEDRAFT_16537, PICMEDRAFT_77607, PICMEDRAFT_31487, PICMEDRAFT_10534, PICMEDRAFT_10606, PICMEDRAFT_71842, PICMEDRAFT_15274, PICMEDRAFT_123971, PICMEDRAFT_69993, PICMEDRAFT_26104, PICMEDRAFT_70170, PICMEDRAFT_90644, PICMEDRAFT_14936 -> MreB/Mbl protein, and DnaJ domain, conserved site
PICMEDRAFT_18495, PICMEDRAFT_18505, PICMEDRAFT_18179, PICMEDRAFT_45499, PICMEDRAFT_13088, PICMEDRAFT_17206, PICMEDRAFT_17291, PICMEDRAFT_16537, PICMEDRAFT_77607, PICMEDRAFT_31487, PICMEDRAFT_10534, PICMEDRAFT_10606, PICMEDRAFT_71842, PICMEDRAFT_15274, PICMEDRAFT_70170, PICMEDRAFT_90644 -> MreB/Mbl protein, and DnaJ domain, conserved site
PICMEDRAFT_18495, PICMEDRAFT_18505, PICMEDRAFT_16537, PICMEDRAFT_77607, PICMEDRAFT_15274, PICMEDRAFT_90644 -> Heat shock protein 70, conserved site, and DnaJ homolog subfamily A member 1/2-like
